Protein neddylation in Odobenus rosmarus divergens

Class: Protein modification. Proteins placed by automatic annotation (unreviewed entries).

Other members. Genes: NAE1 (A0A2U3VFH2), UBA3 (A0A2U3W8J8)
